Organism: Herbihabitans rhizosphaerae. Proteins placed by automatic annotation (unreviewed entries).

Sub-pathway: chorismate from D-erythrose 4-phosphate and phosphoenolpyruvate
Step 1 of 7: 3-deoxy-7-phosphoheptulonate synthase (EC 2.5.1.54). Genes: EV193_104155 (A0A4Q7KR32)
  D-erythrose 4-phosphate + phosphoenolpyruvate + H2O = 7-phospho-2-dehydro-3-deoxy-D-arabino-heptonate + phosphate [RHEA:14717]
Step 2 of 7: 3-dehydroquinate synthase (EC 4.2.3.4). Genes: aroB (EV193_102155, A0A4Q7L1V4)
  7-phospho-2-dehydro-3-deoxy-D-arabino-heptonate = 3-dehydroquinate + phosphate [RHEA:21968]
Step 3 of 7: 3-dehydroquinate dehydratase (EC 4.2.1.10). Genes: aroQ (EV193_1137, A0A4Q7KG23), aroQ (EV193_102156, A0A4Q7L114)
  3-dehydroquinate = 3-dehydroshikimate + H2O [RHEA:21096]
Step 5 of 7: shikimate kinase (EC 2.7.1.71). Genes: aroK (EV193_102153, A0A4Q7L1X7)
  shikimate + ATP = 3-phosphoshikimate + ADP + H(+) [RHEA:13121]
Step 6 of 7: 3-phosphoshikimate 1-carboxyvinyltransferase (EC 2.5.1.19). Genes: aroA (EV193_110174, A0A4Q7KHK5)
  3-phosphoshikimate + phosphoenolpyruvate = 5-O-(1-carboxyvinyl)-3-phosphoshikimate + phosphate [RHEA:21256]
Step 7 of 7: chorismate synthase (EC 4.2.3.5). Genes: aroC (EV193_102152, A0A4Q7L225)
  5-O-(1-carboxyvinyl)-3-phosphoshikimate = chorismate + phosphate [RHEA:21020]

Pathway: chorismate biosynthesis (metabolic intermediate biosynthesis) in Herbihabitans rhizosphaerae.
